Organism: Lotus japonicus
Source: MapMan bin assignment (MapMan store resource 543)

Genes assigned to this bin (3):
- lotjagi1g1v0234500
- lotjagi1g1v0309100
- lotjagi1g1v0454500

MapMan bin: Solute transport > carrier-mediated transport > APC superfamily > NCS-2 family > purine transporter (AZG)
Identifier: 24.2.3.3.1
Parent bin: Solute transport > carrier-mediated transport > APC superfamily > NCS-2 family
